A KEGG organism pathway
Organism: Amycolatopsis methanolica (Prokaryotes > Bacteria > Actinomycetota > Amycolatopsis)
The steps and any description are KEGG's general ones. This genome's genes are matched to them by orthology.

Genes
- rfe (AMETH_1349): glycosyl transferase family 4 [K02851; EC 2.7.8.33, 2.7.8.35]
- algI (AMETH_6518): membrane bound O-acyl transferase MBOAT family protein [K19294]
- AMETH_2040: family 2 glycosyl transferase [K11936; EC 2.4.1.-]

This pathway is Exopolysaccharide biosynthesis - Amycolatopsis methanolica.
KEGG pathway amq00543
Class: Metabolism > Glycan biosynthesis and metabolism
